Aeromonas_bestiarum_S6_bc6__testmultiplegenomes_RAST_fbamodel_SEED_model (TheMEMOLab/SalmonMicrobialGenomeAtlas_SMGA): Pantothenate and CoA biosynthesis
Organism: Aeromonas bestiarum
13 reactions and 9 genes.
The model file names no subsystems; reactions are grouped by the subsystem or pathway that their identifiers have in BiGG, VMH, KEGG or MetaCyc, so a group may be only a fragment of its pathway.

- ATP + PAN -> ADP + H+ + 4-phosphopantothenate in the cytosol_0. ATP:pantothenate 4'-phosphotransferase (EC 2.7.1.33), encoded by Aeromonas_bestiarum_S6_bc6__testmultiplegenomes.RAST.CDS.3361.
- CTP + L-Cysteine + 4-phosphopantothenate -> PPi + CMP + 2 H+ + (R)-4'-Phosphopantothenoyl-L-cysteine in the cytosol_0. 4 Phosphopantothenate L cysteine ligase (EC 6.3.2.5), encoded by Aeromonas_bestiarum_S6_bc6__testmultiplegenomes.RAST.CDS.3729.
- H+ + (R)-4'-Phosphopantothenoyl-L-cysteine -> CO2 + Phosphopantetheine in the cytosol_0. N-[(R)-4'-Phosphopantothenoyl]-L-cysteine carboxy-lyase (EC 4.1.1.36), encoded by Aeromonas_bestiarum_S6_bc6__testmultiplegenomes.RAST.CDS.3729.
- ATP + Phosphopantetheine -> PPi + Dephospho-CoA in the cytosol_0. ATP:pantetheine-4'-phosphate adenylyltransferase (EC 2.7.7.3), encoded by Aeromonas_bestiarum_S6_bc6__testmultiplegenomes.RAST.CDS.3736.
- ATP + Dephospho-CoA -> ADP + CoA + H+ in the cytosol_0. ATP:dephospho-CoA 3'-phosphotransferase (EC 2.7.1.24), encoded by Aeromonas_bestiarum_S6_bc6__testmultiplegenomes.RAST.CDS.3158.
- ATP + L-Cysteine + 4-phosphopantothenate -> PPi + AMP + 2 H+ + (R)-4'-Phosphopantothenoyl-L-cysteine in the cytosol_0. 4 Phosphopantothenate L cysteine ligase (EC 6.3.2.5, 6.3.2.51), encoded by Aeromonas_bestiarum_S6_bc6__testmultiplegenomes.RAST.CDS.3729.
- NADP + Pantoate <-> NADPH + H+ + 2-Dehydropantoate in the cytosol_0. Pantoate NADP plus 2 oxidoreductase (EC 1.1.1.169), encoded by Aeromonas_bestiarum_S6_bc6__testmultiplegenomes.RAST.CDS.74.
- H2O + 3-Methyl-2-oxobutanoate + 5-10-Methylenetetrahydrofolate <-> Tetrahydrofolate + 2-Dehydropantoate in the cytosol_0. 5 10 Methylenetetrahydrofolate 3 methyl 2 oxobutanoate hydroxymethyltransferase (EC 2.1.2.11), encoded by Aeromonas_bestiarum_S6_bc6__testmultiplegenomes.RAST.CDS.4441.
- ATP + Pantetheine -> ADP + H+ + Phosphopantetheine in the cytosol_0. ATP:pantothenate 4'-phosphotransferase (EC 2.7.1.33, 2.7.1.34), encoded by Aeromonas_bestiarum_S6_bc6__testmultiplegenomes.RAST.CDS.3361.
- NADPH + H+ + ALCTT <-> NADP + 2,3-Dihydroxy-isovalerate in the cytosol_0. 2,3-Dihydroxy-3-methylbutanoate:NADP+ oxidoreductase (isomerizing) (EC 1.1.1.86), encoded by Aeromonas_bestiarum_S6_bc6__testmultiplegenomes.RAST.CDS.3722.
- 2,3-Dihydroxy-isovalerate -> H2O + 3-Methyl-2-oxobutanoate in the cytosol_0. 2,3-Dihydroxy-3-methylbutanoate hydro-lyase (EC 4.2.1.9), encoded by Aeromonas_bestiarum_S6_bc6__testmultiplegenomes.RAST.CDS.3505.
- H2O + ACP -> 2 H+ + Phosphopantetheine + apo-ACP in the cytosol_0. [Acyl-carrier-protein] 4'-pantetheine-phosphohydrolase (EC 3.1.4.14), encoded by Aeromonas_bestiarum_S6_bc6__testmultiplegenomes.RAST.CDS.1955.
- apo-ACP + CoA -> ACP + Adenosine 3-5-bisphosphate in the cytosol_0. CoA:apo-[acyl-carrier-protein] pantetheinephosphotransferase (EC 2.7.8.-, 2.7.8.7), encoded by unknown gene.